# Escherichia coli O157:H7 F8798

Carbohydrate-active enzymes of this genome, by CAZy family (locus or protein name [GenBank protein]).
Taxonomy ID: 83334
Lineage: cellular organisms; Bacteria; Pseudomonadati; Pseudomonadota; Gammaproteobacteria; Enterobacterales; Enterobacteriaceae; Escherichia; Escherichia coli
Glycoside Hydrolases (GH) in 56 proteins; GlycosylTransferases (GT) in 47 proteins; Carbohydrate Esterases (CE) in 5 proteins; Carbohydrate-Binding Modules (CBM) in 8 proteins

GH1
  E4U69_05755 [QKA57251.1]
  E4U69_04705 [QKA57065.1]
GH2
  E4U69_03775 (EbgA) [QKA56905.1]
  E4U69_23130 [QKA60307.1]
GH3
  E4U69_08700 (BglX) [QKA57780.1]
  E4U69_17845 (NagZ) [QKA59367.1]
GH4
  E4U69_12640 [QKA58467.1]
  E4U69_00320 [QKA56257.1]
  E4U69_26505 (MelA) [QKA60906.1]
GH8
  E4U69_01420 (BcsZ) [QKA56462.1]
GH13
  E4U69_15520 (fragment) [QKA58973.1]
  E4U69_11475 (AmyA) [QKA58255.1]
  E4U69_01180 (MalS) [QKA56417.1]
  E4U69_25875 (TreC) [QKA60791.1]
GH23
  E4U69_06585 (MltF) [QKA57391.1]
  E4U69_16925 (EmtA) [QKA59204.1]
  E4U69_25195 (SltY) [QKA60669.1]
  E4U69_04360 (MltC) [QKA61304.1]
GH23+CBM50+CBM50
  E4U69_24080 (MltD) [QKA60467.1]
GH24
  E4U69_16290 [QKA59097.1]
  E4U69_19355 [QKA59631.1]
  E4U69_11090 [QKA58192.1]
  E4U69_10505 [QKA58099.1]
  E4U69_09000 [QKA57836.1]
  E4U69_17610 [QKA59326.1]
  E4U69_13610 [QKA58638.1]
  E4U69_13995 [QKA58705.1]
  E4U69_10070 [QKA58021.1]
  E4U69_06190 (fragment) [QKA57324.1]
  E4U69_20885 [QKA59901.1]
  E4U69_15150 [QKA58915.1]
  E4U69_16075 [QKA59061.1]
GH25
  E4U69_09320 [QKA57891.1]
GH31
  E4U69_00755 (YicI) [QKA56336.1]
  E4U69_27935 (YihQ) [QKA61160.1]
GH32
  E4U69_07540 [QKA57567.1]
GH37
  E4U69_16870 (TreA) [QKA59193.1]
  E4U69_01480 (TreF) [QKA56473.1]
GH63
  E4U69_03755 [QKA56901.1]
GH65
  E4U69_15480 (YcjT) [QKA58967.1]
GH73
  E4U69_17980 (FlgJ) [QKA59394.1]
GH77
  E4U69_02195 (MalQ) [QKA56609.1]
GH102
  E4U69_05255 (MltA) [QKA57160.1]
GH103
  E4U69_05830 [QKA57264.1]
GH104
  E4U69_17265 [QKA59265.1]
GH127
  E4U69_01150 [QKA56412.1]
GH186
  E4U69_18140 (MdoG) [QKA61455.1]
  E4U69_14340 [QKA58765.1]
GHnc
  E4U69_00535 (EtgA) [QKA56296.1]
  E4U69_01185 [QKA56418.1]
  E4U69_05035 [QKA57122.1]
  E4U69_17900 (YceG) [QKA59378.1]
GT1
  E4U69_18420 [QKA59469.1]
GT2
  E4U69_18135 (MdoH) [QKA59423.1]
  E4U69_01410 (BcsA) [QKA56460.1]
  E4U69_00950 (WaaH) [QKA56374.1]
  E4U69_09625 [QKA57946.1]
  E4U69_09530 (WcaA) [QKA57928.1]
  E4U69_09550 (WcaE) [QKA57932.1]
  E4U69_18920 (PgaC) [QKA59554.1]
  E4U69_08065 (ArnC) [QKA57665.1]
  E4U69_01825 [QKA56536.1]
  E4U69_09635 [QKA57948.1]
GT4
  E4U69_00885 [QKA56361.1]
  E4U69_00910 [QKA56366.1]
  E4U69_09650 [QKA57951.1]
  E4U69_09605 (WcaL) [QKA57942.1]
  E4U69_09575 (WcaI) [QKA57936.1]
  E4U69_29175 [QKA61622.1]
GT5
  E4U69_02115 (GlgA) [QKA56594.1]
GT8
  E4U69_00905 [QKA56365.1]
  E4U69_00895 (WaaO) [QKA56363.1]
GT9
  E4U69_00880 (RfaQ) [QKA56360.1]
  E4U69_00925 (RfaF) [QKA56369.1]
  E4U69_00920 (RfaC) [QKA56368.1]
GT19
  E4U69_24230 (LpxB) [QKA60491.1]
GT20
  E4U69_11810 (OtsA) [QKA58313.1]
GT26
  E4U69_28380 (RffM) [QKA61235.1]
GT28
  E4U69_24675 (MurG) [QKA60576.1]
GT30
  E4U69_00875 [QKA56359.1]
GT35
  E4U69_02190 (MalP) [QKA56608.1]
  E4U69_02120 [QKA56595.1]
GT44
  E4U69_04245 (fragment) [QKA56988.1]
  E4U69_04250 [QKA56989.1]
  E4U69_29010 (ToxB) [QKA61602.1]
GT51
  E4U69_02295 (MrcA) [QKA56629.1]
  E4U69_06780 (PbpC) [QKA57429.1]
  E4U69_03105 (MtgA) [QKA56778.1]
  E4U69_24390 (MrcB) [QKA60521.1]
GT56
  E4U69_28390 (RffT) [QKA61237.1]
GT83
  E4U69_08050 (ArnT) [QKA57662.1]
GT119
  E4U69_21735 (MrdB) [QKA60042.1]
  E4U69_24680 (FtsW) [QKA60577.1]
GT120
  E4U69_28385 (WzyE) [QKA61236.1]
GT121
  E4U69_00915 (RfaL) [QKA56367.1]
GTnc
  E4U69_09540 (WcaC) [QKA57930.1]
  E4U69_22115 (NrfB) [QKA60113.1]
  E4U69_20740 (Nleb2) [QKA59876.1]
  E4U69_04265 (NleB) [QKA56991.1]
CE4+GH153
  E4U69_18915 (PgaB) [QKA59553.1]
CE8
  E4U69_21005 [QKA59920.1]
CE9
  E4U69_03485 (NagA) [QKA56848.1]
  E4U69_21545 (NagA) [QKA60015.1]
CE11
  E4U69_24645 (LpxC) [QKA60570.1]
CBM34+GH13
  E4U69_22850 (MalZ) [QKA60253.1]
CBM48+GH13
  E4U69_02105 (GlgX) [QKA56592.1]
  E4U69_02100 (GlgB) [QKA56591.1]
CBM50
  E4U69_06025 (KbP) [QKA57297.1]
  E4U69_12005 (MepM) [QKA58348.1]
  E4U69_04890 [QKA57099.1]
  E4U69_05635 (NlpD) [QKA57229.1]